PlantCoreMetabolism v2.0.0 (sshameer/Vallarino_et_al_2021): prolinebiosynthesisII(fromarginine)
Organism: Solanum lycopersicum
6 reactions and 3 genes.

1. ORNITHINE-GLU-AMINOTRANSFERASE-RXN:Ornithine--oxo-acid aminotransferase (ORNITHINE_GLU_AMINOTRANSFERASE_RXN_m), EC 2.6.1.13
   L-ORNITHINE + 2-KETOGLUTARATE <=> L-Glutamate + L GLUTAMATE GAMMA SEMIALDEHYDE  (mitochondrion)

2. SPONTPRO-RXN:NIL (SPONTPRO_RXN_m)
   L GLUTAMATE GAMMA SEMIALDEHYDE <=> H+ + L-DELTA-PYRROLINE_5-CARBOXYLATE + H2O  (mitochondrion)

3. ORNCARBAMTRANSFER-RXN:Ornithine carbamoyltransferase (ORNCARBAMTRANSFER_RXN_p), EC 2.1.3.3
   CARBAMOYL-P + L-ORNITHINE <=> Pi + L-CITRULLINE + H+  (plastid)
   Genes: OTC or LOC101246902

4. SPONTPRO-RXN:NIL (SPONTPRO_RXN_c)
   L-GLUTAMATE-GAMMA-SEMIALDEHYDE_c <=> L-DELTA1-PYRROLINE-5-CARBOXYLATE_c + H2O  (cytoplasm)

5. PYRROLINECARBREDUCT-RXN:Pyrroline-5-carboxylate reductase (PYRROLINECARBREDUCT_RXN_NAD_c), EC 1.5.1.2
   NADH + L-DELTA1-PYRROLINE-5-CARBOXYLATE_c + H+ => L-Proline + NAD  (cytoplasm)
   Genes: LOC101261090

6. PYRROLINECARBREDUCT-RXN:Pyrroline-5-carboxylate reductase (PYRROLINECARBREDUCT_RXN_NADP_c), EC 1.5.1.2
   L-DELTA1-PYRROLINE-5-CARBOXYLATE_c + H+ + NADPH => NADP + L-Proline  (cytoplasm)
   Genes: LOC101261090

Genes: LOC101261090, OTC, LOC101246902